Carnitine biosynthesis in Ruegeria marisrubri

Class: Amine and polyamine biosynthesis. Proteins placed by automatic annotation (unreviewed entries).

Other members. Genes: AVO45_13765 (A0A0X3TDD7)
